One subsystem of AGORA2 Bifidobacterium longum ERR2221351, a genome-scale metabolic model of Bifidobacterium longum ERR2221351, version 2.01: 5 reactions and 6 genes.

- 4 Fe2+ + 4 proton + O2 => 4 Fe3+ + 2 Water in the cytosol. Ferroxidase (EC 1.16.3.1), encoded by ERR2221351.contigs.RAST.CDS.230. MetaNetX MNXR2250.
- ATP + GTP => AMP + Guanosine 3-diphosphate 5-triphosphate + proton in the cytosol. GTP diphosphokinase (EC 2.7.6.5), encoded by ERR2221351.contigs.RAST.CDS.1002 or ERR2221351.contigs.RAST.CDS.1035. MetaNetX MNXR69192.
- Water + NMN => hydrogenphosphate + N-Ribosylnicotinamide in the cytosol. 5-Nucleotidase (dTMP) (EC 3.1.3.35, 3.1.3.5, 3.1.3.89), encoded by ERR2221351.contigs.RAST.CDS.615 or ERR2221351.contigs.RAST.CDS.604. MetaNetX MNXR15016.
- ATP + Riboflavin => ADP + FMN + proton in the cytosol. Riboflavin Kinase (EC 2.7.1.26), encoded by ERR2221351.contigs.RAST.CDS.1958 and ERR2221351.contigs.RAST.CDS.1958. KEGG R00549; MetaNetX MNXR103429.
- ATP + FMN + proton => Flavin adenine dinucleotide oxidized + Diphosphate in the cytosol. FMN Adenylyltransferase (EC 2.7.7.2), encoded by ERR2221351.contigs.RAST.CDS.1958 and ERR2221351.contigs.RAST.CDS.1958. Rhea 17240; KEGG R00161; MetaNetX MNXR95501.

Subsystem: Vitamin B2 metabolism